MapMan bin: Redox homeostasis > ascorbate-based redox regulation > ascorbate metabolism > L-galactose biosynthesis pathway > GDP-D-mannose pyrophosphorylase (VTC1)
Species: Tripterygium wilfordii
Database: MapMan bin assignment (PLAZA 5.0)
Identifier: 10.5.6.1.3
Parent bin: Redox homeostasis > ascorbate-based redox regulation > ascorbate metabolism > L-galactose biosynthesis pathway

Genes assigned to this bin (3):
- TWI74G0364
- TWI38G0414
- TWI15G1081
